Iron-sulfur cluster biosynthesis in Limnobaculum parvum

Class: Cofactor biosynthesis. Proteins placed by automatic annotation (unreviewed entries).

Member: cysteine desulfurase (EC 2.8.1.7). Genes: iscS (HYN51_13890, A0A2Y9U154)
  (sulfur carrier)-H + L-cysteine = (sulfur carrier)-SH + L-alanine [RHEA:43892]
